# Cdkn1b
Organism: Rattus norvegicus (translated from human by orthology)
Modification: phosphorylation
Evidence: text mining, prediction, high-throughput screens or automatic expansion of pathway diagrams; not curated as such by hand; the effect may be indirect

Proteins and sites reported downstream:
- Cdk1: Thr161 [REACH; PMID 30086426]
- Cdkn1b: Ser10 [REACH, RLIMS-P; PMID 21566658, 24419204, 25137028]
- Foxo1: Ser243 [NCI-PID; PMID 17038621]
- Foxo3: Thr32 [REACH; PMID 16697662]; Ser252 [REACH; PMID 16697662]